L-glutamate degradation via mesaconate pathway in Aspergillus turcosus

Class: Amino-acid degradation. Proteins placed by automatic annotation (unreviewed entries).

Sub-pathway: acetate and pyruvate from L-glutamate
Step 2 of 4: methylaspartate ammonia-lyase (EC 4.3.1.2). Genes: CFD26_104887 (A0A421D5E0)
  (2S,3S)-3-methyl-L-aspartate = mesaconate + NH4(+) [RHEA:12829]
